Carbohydrate metabolism > starch metabolism > degradation > hydrolysis and phosphorolysis
Utricularia gibba, MapMan bin assignment (PLAZA 5.0)

Identifier: 3.2.3.3
Parent bin: Carbohydrate metabolism > starch metabolism > degradation
Child terms with annotated genes: Carbohydrate metabolism > starch metabolism > degradation > hydrolysis and phosphorolysis > amylase activities (7); Carbohydrate metabolism > starch metabolism > degradation > hydrolysis and phosphorolysis > plastidial glucanotransferase (DPE1) (1); Carbohydrate metabolism > starch metabolism > degradation > hydrolysis and phosphorolysis > plastidial alpha-glucan phosphorylase (1)

Carbohydrate metabolism > starch metabolism > degradation > hydrolysis and phosphorolysis > amylase activities (7):
unitig_32.g11750 unitig_748.g8576 unitig_26.g9816 unitig_899.g14856 unitig_0.g2095 unitig_26.g10315 unitig_21.g20372

Carbohydrate metabolism > starch metabolism > degradation > hydrolysis and phosphorolysis > plastidial glucanotransferase (DPE1) (1):
- unitig_88.g27738

Carbohydrate metabolism > starch metabolism > degradation > hydrolysis and phosphorolysis > plastidial alpha-glucan phosphorylase (1):
unitig_85.g27150
